Organism: Mesorhizobium muleiense. Proteins placed by automatic annotation (unreviewed entries).

Sub-pathway: L-glutamate from L-proline
Step 2 of 2: L-glutamate gamma-semialdehyde dehydrogenase (EC 1.2.1.88); proline dehydrogenase (EC 1.5.5.2). Genes: SAMN05428953_11948 (A0A1G9E3D4)
  L-glutamate 5-semialdehyde + NAD(+) + H2O = L-glutamate + NADH + 2 H(+) [RHEA:30235]
  L-proline + a quinone = (S)-1-pyrroline-5-carboxylate + a quinol + H(+) [RHEA:23784]

Pathway: L-proline degradation into L-glutamate (amino-acid degradation) in Mesorhizobium muleiense.
